Molybdopterin biosynthesis in Rathayibacter oskolensis

Class: Cofactor biosynthesis. Proteins placed by automatic annotation (unreviewed entries).

Member: molybdopterin molybdotransferase (EC 2.10.1.1). Genes: SAMN06295885_1255 (A0A1X7NHJ5)
  adenylyl-molybdopterin + molybdate = Mo-molybdopterin + AMP + H(+) [RHEA:35047]
Member: GTP 3',8-cyclase (EC 4.1.99.22). Genes: moaA (SAMN06295885_1256, A0A1X7NG23)
  GTP + AH2 + S-adenosyl-L-methionine = (8S)-3',8-cyclo-7,8-dihydroguanosine 5'-triphosphate + 5'-deoxyadenosine + L-methionine + A + H(+) [RHEA:49576]
Member: cyclic pyranopterin monophosphate synthase (EC 4.6.1.17). Genes: moaC (SAMN06295885_1254, A0A1X7NFK4)
  (8S)-3',8-cyclo-7,8-dihydroguanosine 5'-triphosphate = cyclic pyranopterin phosphate + diphosphate [RHEA:49580]
Other members. Genes: SAMN06295885_1253 (A0A1X7NFI4)
